Other glycan degradation - Sediminibacillus dalangtanensis
KEGG pathway sedd00511
Organism: Sediminibacillus dalangtanensis (Prokaryotes > Bacteria > Bacilli > Sediminibacillus)
The steps and any description are KEGG's general ones. This genome's genes are matched to them by orthology.
Class: Metabolism > Glycan biosynthesis and metabolism

## Genes
- ERJ70_07340: DUF4981 domain-containing protein [K01190; EC 3.2.1.23]
- ERJ70_15770: DUF4981 domain-containing protein [K01190; EC 3.2.1.23]
- ERJ70_16375: alpha-mannosidase [K01191; EC 3.2.1.24]
- ERJ70_16705: SH3 domain-containing protein [K23989; EC 3.2.1.96]
- ERJ70_16900: SH3 domain-containing protein [K23989; EC 3.2.1.96]
